# Phenylalanine metabolism - Citrobacter telavivensis
KEGG pathway ctel00360
Organism: Citrobacter telavivensis (Prokaryotes > Bacteria > Enterobacteria > Citrobacter)
Genes are placed on KEGG's reference pathway by orthology. The organism may not use every step.
Class: Metabolism > Amino acid metabolism

[Reactions]
- Phenylpyruvate <=> L-Phenylalanine. L-Phenylalanine + 2-Oxoglutarate <=> Phenylpyruvate + L-Glutamate (R00694, EC 2.6.1.1, 2.6.1.57, 2.6.1.9). Catalysed by aspartate aminotransferase: GBC03_20865; histidinol-phosphate aminotransferase: hisC (GBC03_14120); aromatic-amino-acid transaminase: GBC03_06610.
- D-Phenylalanine => Phenylpyruvate. D-Phenylalanine + H2O + Quinone <=> Phenylpyruvate + Ammonia + Hydroquinone (R01374, EC 1.4.5.1). Catalysed by D-amino-acid dehydrogenase: GBC03_15935.
- 2-Phenylacetamide => Phenylacetic acid. 2-Phenylacetamide + H2O <=> Phenylacetic acid + Ammonia (R02540, EC 3.5.1.4). Catalysed by amidase: GBC03_24715.
- L-Phenylalanine => 2-Phenylacetamide. L-Phenylalanine + Oxygen <=> 2-Phenylacetamide + CO2 (R00698, EC 1.11.1.21). Catalysed by catalase-peroxidase: katG (GBC03_05890).
